A KEGG organism pathway
Organism: Mycobacterium kokjensenii (Prokaryotes > Bacteria > Actinomycetota > Mycolicibacter)
Genes are placed on KEGG's reference pathway by orthology. The organism may not use every step.
Only part of this genome's gene assignments is listed here.

Reaction sequence 1 (genes listed for only part of it)
Step 1: D-Glyceraldehyde 3-phosphate + Pyruvate <=> 1-Deoxy-D-xylulose 5-phosphate. Pyruvate + D-Glyceraldehyde 3-phosphate <=> 1-Deoxy-D-xylulose 5-phosphate + CO2 (R05636, EC 2.2.1.7). Catalysed by 1-deoxy-D-xylulose-5-phosphate synthase: dxs (MU0083_002270).
Step 2: 1-Deoxy-D-xylulose 5-phosphate => 2-C-Methyl-D-erythritol 4-phosphate. 2-C-Methyl-D-erythritol 4-phosphate + NADP+ <=> 1-Deoxy-D-xylulose 5-phosphate + NADPH + H+ (R05688, EC 1.1.1.267). Catalysed by 1-deoxy-D-xylulose-5-phosphate reductoisomerase: dxr (MU0083_002419).
Step 3: 2-C-Methyl-D-erythritol 4-phosphate => 4-(Cytidine 5'-diphospho)-2-C-methyl-D-erythritol. 2-C-Methyl-D-erythritol 4-phosphate + CTP <=> 4-(Cytidine 5'-diphospho)-2-C-methyl-D-erythritol + Diphosphate (R05633, EC 2.7.7.60). Catalysed by 2-C-methyl-D-erythritol 4-phosphate cytidylyltransferase: ispD (MU0083_003494).
Step 4: 4-(Cytidine 5'-diphospho)-2-C-methyl-D-erythritol => 2-Phospho-4-(cytidine 5'-diphospho)-2-C-methyl-D-erythritol. 4-(Cytidine 5'-diphospho)-2-C-methyl-D-erythritol + ATP <=> 2-Phospho-4-(cytidine 5'-diphospho)-2-C-methyl-D-erythritol + ADP (R05634, EC 2.7.1.148). Catalysed by 4-diphosphocytidyl-2-C-methyl-D-erythritol kinase: MU0083_000908.
Step 5: 2-Phospho-4-(cytidine 5'-diphospho)-2-C-methyl-D-erythritol => 2-C-Methyl-D-erythritol 2,4-cyclodiphosphate. 2-Phospho-4-(cytidine 5'-diphospho)-2-C-methyl-D-erythritol <=> 2-C-Methyl-D-erythritol 2,4-cyclodiphosphate + CMP (R05637, EC 4.6.1.12). Catalysed by 2-C-methyl-D-erythritol 2,4-cyclodiphosphate synthase: ispF (MU0083_003493).
Step 6: 2-C-Methyl-D-erythritol 2,4-cyclodiphosphate => 1-Hydroxy-2-methyl-2-butenyl 4-diphosphate. 2-C-Methyl-D-erythritol 2,4-cyclodiphosphate + 2 Reduced ferredoxin <=> 1-Hydroxy-2-methyl-2-butenyl 4-diphosphate + H2O + 2 Oxidized ferredoxin (R08689, EC 1.17.7.1). Catalysed by (E)-4-hydroxy-3-methylbut-2-enyl-diphosphate synthase: ispG (MU0083_002417). Alternatively: 1-Hydroxy-2-methyl-2-butenyl 4-diphosphate + H2O + Oxidized flavodoxin <=> 2-C-Methyl-D-erythritol 2,4-cyclodiphosphate + Reduced flavodoxin (R10859, EC 1.17.7.3). Catalysed by (E)-4-hydroxy-3-methylbut-2-enyl-diphosphate synthase: ispG.
Step 7: 1-Hydroxy-2-methyl-2-butenyl 4-diphosphate => Isopentenyl diphosphate. Reaction R05884.
Step 8: Isopentenyl diphosphate <=> Dimethylallyl diphosphate. Reaction R01123.

Further reactions
  Acetyl-CoA <=> Acetoacetyl-CoA. 2 Acetyl-CoA <=> CoA + Acetoacetyl-CoA (R00238, EC 2.3.1.9). Catalysed by acetyl-CoA C-acetyltransferase: MU0083_000730, MU0083_001844, MU0083_003138.

Name of this pathway: Terpenoid backbone biosynthesis - Mycobacterium kokjensenii
KEGG pathway mkk00900
Class: Metabolism > Metabolism of terpenoids and polyketides
